Tricarboxylic acid cycle in Erwinia piriflorinigrans CFBP 5888

Class: Carbohydrate metabolism. Proteins placed by automatic annotation (unreviewed entries).

Sub-pathway: succinate from succinyl-CoA (ligase route)
Step 1 of 1: succinate--CoA ligase (ADP-forming) (EC 6.2.1.5); succinate--CoA ligase (GDP-forming) (EC 6.2.1.4). Genes: sucC (EPIR_1268, V5Z5T5), sucD (EPIR_1269, V5Z6M9)
  succinate + ATP + CoA = succinyl-CoA + ADP + phosphate [RHEA:17661]
  GTP + succinate + CoA = succinyl-CoA + GDP + phosphate [RHEA:22120]

Sub-pathway: fumarate from succinate (eukaryal route)
Step 1 of 1: succinate dehydrogenase (EC 1.3.5.1). Genes: sdhA (EPIR_1264, V5Z6M4)
  a quinone + succinate = fumarate + a quinol [RHEA:40523]

Sub-pathway: (S)-malate from fumarate
Step 1 of 1: fumarate hydratase (EC 4.2.1.2). Genes: fumC (EPIR_1872, V5Z7D0)
  (S)-malate = fumarate + H2O [RHEA:12460]

Sub-pathway: oxaloacetate from (S)-malate (quinone route)
Step 1 of 1: malate dehydrogenase (quinone) (EC 1.1.5.4). Genes: mqo (EPIR_0122, V5Z2S3), mqo (EPIR_1920, V5Z8K7)
  (S)-malate + a quinone = a quinol + oxaloacetate [RHEA:46012]

Sub-pathway: isocitrate from oxaloacetate
Step 1 of 2: citrate synthase (unknown stereospecificity) (EC 2.3.3.16); citrate (Si)-synthase (EC 2.3.3.1). Genes: gltA (EPIR_1261, V5Z5M2)
  oxaloacetate + acetyl-CoA + H2O = citrate + CoA + H(+) [RHEA:16845]
Step 2 of 2: aconitate hydratase (EC 4.2.1.3). Genes: acnA (EPIR_2009, V5Z7Z3)
  citrate = D-threo-isocitrate [RHEA:10336]
Step 2 of 2: aconitate hydratase (EC 4.2.1.3); 2-methylisocitrate dehydratase (EC 4.2.1.99). Genes: acnB (EPIR_2866, V5ZB97)
  citrate = D-threo-isocitrate [RHEA:10336]
  (2S,3R)-3-hydroxybutane-1,2,3-tricarboxylate = 2-methyl-cis-aconitate + H2O [RHEA:17941]

Not placed at a step:
Other members. Genes: sdhD (EPIR_1263, V5Z5T2)
